MapMan bin: DNA damage response > nonhomologous end-joining (NHEJ) repair > Ku70-Ku80 helicase complex > component KU70
Species: Lactuca sativa
Database: MapMan bin assignment (PLAZA 5.0)
Identifier: 14.4.1.1
Parent bin: DNA damage response > nonhomologous end-joining (NHEJ) repair > Ku70-Ku80 helicase complex

Genes assigned to this bin (1):
- Lsat_1_v5_gn_3_24941
